# Biotin metabolism - Macrococcus sp. IME1552
KEGG pathway macr00780
Organism: Macrococcus sp. IME1552 (Prokaryotes > Bacteria > Bacilli > Macrococcus)
The steps and any description are KEGG's general ones. This genome's genes are matched to them by orthology.
Class: Metabolism > Metabolism of cofactors and vitamins

Pimeloyl-ACP biosynthesis, BioC-BioH pathway, malonyl-ACP => pimeloyl-ACP (module M00572, partly present):
1. Malonyl-[acyl-carrier protein] => Malonyl-[acp] methyl ester. Reaction R09543. No gene is listed for this step.
2. Malonyl-[acp] methyl ester => 3-Ketoglutaryl-[acp] methyl ester. Malonyl-[acp] methyl ester + Malonyl-[acyl-carrier protein] <=> 3-Ketoglutaryl-[acp] methyl ester + CO2 + Acyl-carrier protein (R10115, EC 2.3.1.179). Catalysed by 3-oxoacyl-[acyl-carrier-protein] synthase II: BHM04_06440.
3. 3-Ketoglutaryl-[acp] methyl ester => 3-Hydroxyglutaryl-[acp] methyl ester. 3-Ketoglutaryl-[acp] methyl ester + NADPH + H+ <=> 3-Hydroxyglutaryl-[acp] methyl ester + NADP+ (R10116, EC 1.1.1.100). Catalysed by 3-oxoacyl-[acyl-carrier protein] reductase: BHM04_04755, BHM04_05130, BHM04_05420, BHM04_05505, BHM04_10335, BHM04_07565.
4. 3-Hydroxyglutaryl-[acp] methyl ester => Enoylglutaryl-[acp] methyl ester. 3-Hydroxyglutaryl-[acp] methyl ester <=> Enoylglutaryl-[acp] methyl ester + H2O (R10117, EC 4.2.1.59). Catalysed by 3-hydroxyacyl-[acyl-carrier-protein] dehydratase: BHM04_12175.
5. Enoylglutaryl-[acp] methyl ester => Glutaryl-[acp] methyl ester. Enoylglutaryl-[acp] methyl ester + NADPH + H+ <=> Glutaryl-[acp] methyl ester + NADP+ (R10118, EC 1.3.1.10). Catalysed by enoyl-[acyl-carrier protein] reductase I: BHM04_06325.
6. Glutaryl-[acp] methyl ester => 3-Ketopimeloyl-[acp] methyl ester. Glutaryl-[acp] methyl ester + Malonyl-[acyl-carrier protein] <=> 3-Ketopimeloyl-[acp] methyl ester + CO2 + Acyl-carrier protein (R10119, EC 2.3.1.179). Catalysed by 3-oxoacyl-[acyl-carrier-protein] synthase II: BHM04_06440.
7. 3-Ketopimeloyl-[acp] methyl ester => 3-Hydroxypimeloyl-[acp] methyl ester. 3-Ketopimeloyl-[acp] methyl ester + NADPH + H+ <=> 3-Hydroxypimeloyl-[acp] methyl ester + NADP+ (R10120, EC 1.1.1.100). Catalysed by 3-oxoacyl-[acyl-carrier protein] reductase: BHM04_04755, BHM04_05130, BHM04_05420, BHM04_05505, BHM04_10335, BHM04_07565.
8. 3-Hydroxypimeloyl-[acp] methyl ester => Enoylpimeloyl-[acp] methyl ester. 3-Hydroxypimeloyl-[acp] methyl ester <=> Enoylpimeloyl-[acp] methyl ester + H2O (R10121, EC 4.2.1.59). Catalysed by 3-hydroxyacyl-[acyl-carrier-protein] dehydratase: BHM04_12175.
9. Enoylpimeloyl-[acp] methyl ester => Pimeloyl-[acyl-carrier protein] methyl ester. Enoylpimeloyl-[acp] methyl ester + NADPH + H+ <=> Pimeloyl-[acyl-carrier protein] methyl ester + NADP+ (R10122, EC 1.3.1.10). Catalysed by enoyl-[acyl-carrier protein] reductase I: BHM04_06325.
10. Pimeloyl-[acyl-carrier protein] methyl ester => Pimeloyl-[acyl-carrier protein]. Reaction R09725. No gene is listed for this step.

Further reactions:
  Dethiobiotin => Biotin. Dethiobiotin + Sulfur donor + 2 S-Adenosyl-L-methionine + 2 e- + 2 H+ <=> Biotin + 2 L-Methionine + 2 5'-Deoxyadenosine (R01078, EC 2.8.1.6). Catalysed by biotin synthase: BHM04_06720.
  Biotin => Biotinyl-5'-AMP. ATP + Biotin <=> Diphosphate + Biotinyl-5'-AMP (R01074, EC 6.3.4.15). Catalysed by BirA family transcriptional regulator, biotin operon repressor / biotin---[acetyl-CoA-carboxylase] ligase: BHM04_03585.
  Biotinyl-5'-AMP => Holo-[carboxylase]. Biotinyl-5'-AMP + Apo-[carboxylase] <=> AMP + Holo-[carboxylase] (R05145, EC 6.3.4.15). Catalysed by BirA family transcriptional regulator, biotin operon repressor / biotin---[acetyl-CoA-carboxylase] ligase: BHM04_03585.
